A KEGG organism pathway
Organism: Mycobacterium gallinarum (Prokaryotes > Bacteria > Actinomycetota > Mycobacterium)
The steps and any description are KEGG's general ones. This genome's genes are matched to them by orthology.

## Reaction sequence 1
Step 1: UDP-glucose => UDP-glucuronate. UDP-glucose + H2O + 2 NAD+ <=> UDP-glucuronate + 2 NADH + 2 H+ (R00286, EC 1.1.1.22). Catalysed by UDPglucose 6-dehydrogenase: MGALJ_48610.
Step 2: UDP-glucuronate <=> UDP-D-galacturonate (R01385, EC 5.1.3.6). Catalysed by UDP-glucuronate 4-epimerase: MGALJ_25730.

## Further reactions
  L-Gulonate <=> L-Gulono-1,4-lactone. L-Gulono-1,4-lactone + H2O <=> L-Gulonate (R02933, EC 3.1.1.17). Catalysed by gluconolactonase: MGALJ_32310.
  D-Glucuronolactone <=> D-Glucarate. D-Glucuronolactone + NAD+ + 2 H2O <=> D-Glucarate + NADH + H+ (R02957, EC 1.2.1.3). Catalysed by aldehyde dehydrogenase (NAD+): MGALJ_02600, aldA_1 (MGALJ_02980), aldA_2 (MGALJ_03530), MGALJ_06480, MGALJ_06990, MGALJ_17880, dhaS (MGALJ_22400), MGALJ_25260, MGALJ_30140, MGALJ_30710, MGALJ_32070, MGALJ_32730, MGALJ_34780, MGALJ_37060, MGALJ_46110, MGALJ_47250, MGALJ_59900.
  2,5-Dioxopentanoate <=> 2-Oxoglutarate. 2,5-Dioxopentanoate + NADP+ + H2O <=> 2-Oxoglutarate + NADPH + H+ (R00264, EC 1.2.1.3). Catalysed by aldehyde dehydrogenase (NAD+): MGALJ_02600, aldA_1, aldA_2, MGALJ_06480, MGALJ_06990, MGALJ_17880, dhaS, MGALJ_25260, MGALJ_30140, MGALJ_30710, MGALJ_32070, MGALJ_32730, MGALJ_34780, MGALJ_37060, MGALJ_46110, MGALJ_47250, MGALJ_59900.

This pathway is Ascorbate and aldarate metabolism - Mycobacterium gallinarum.
KEGG pathway mgau00053
Class: Metabolism > Carbohydrate metabolism

## Modules complete in this genome
  UDP-GlcA/GalA biosynthesis, UDP-Glc => UDP-GlcA => UDP-GalA (M00999)
